Pathway: Inositol phosphate metabolism - Methanonatronarchaeum sp. AMET-Sl
KEGG pathway meae00562
Organism: Methanonatronarchaeum sp. AMET-Sl (Prokaryotes > Archaea > Methanobacteriota > Methanonatronarchaeum)
The steps and any description are KEGG's general ones. This genome's genes are matched to them by orthology.
Class: Metabolism > Carbohydrate metabolism

Reactions
* 1D-myo-Inositol 3-phosphate => myo-Inositol. 1D-myo-Inositol 3-phosphate + H2O <=> myo-Inositol + Orthophosphate (R01187, EC 3.1.3.25). Catalysed by myo-inositol-1(or 4)-monophosphatase: QEN48_07655.
* Inositol 1-phosphate => myo-Inositol. Inositol 1-phosphate + H2O <=> myo-Inositol + Orthophosphate (R01185, EC 3.1.3.25). Catalysed by myo-inositol-1(or 4)-monophosphatase: QEN48_07655.
* Glycerone phosphate => D-Glyceraldehyde 3-phosphate. D-Glyceraldehyde 3-phosphate <=> Glycerone phosphate (R01015, EC 5.3.1.1). Catalysed by triosephosphate isomerase (TIM): tpiA (QEN48_00510).
* myo-Inositol 4-phosphate => myo-Inositol. myo-Inositol 4-phosphate + H2O <=> myo-Inositol + Orthophosphate (R01186, EC 3.1.3.25). Catalysed by myo-inositol-1(or 4)-monophosphatase: QEN48_07655.
